Threonine biosynthesis in Brasilonema sennae CENA114

Genome GCF_006968745.1 (Cyanobacteriota); 3 of 3 orthologous groups present.

- ThrB, Homoserine kinase (COG0083; EC 2.7.1.39): DP114_RS18240 (WP_171976760.1, 325 aa)
  L-homoserine + ATP = O-phospho-L-homoserine + ADP + H(+)
- SrkA, Homoserine kinase (COG2334; EC 2.7.1.39): DP114_RS17450 (WP_171976688.1, 390 aa), DP114_RS31590 (WP_216669951.1, 228 aa)
  L-homoserine + ATP = O-phospho-L-homoserine + ADP + H(+)
- ThrC, Threonine synthase (COG0498; EC 4.2.3.1): DP114_RS14025 (WP_169265172.1, 363 aa), DP114_RS24505 (WP_171978290.1, 434 aa)
  O-phospho-L-homoserine + H2O = L-threonine + phosphate
